Pathway: AMPK signaling pathway - Sus scrofa (pig)
KEGG pathway ssc04152
Organism: Sus scrofa (pig) (Eukaryotes > Animals > Mammals > Artiodactyla)
Derived from the reference map by orthology, which does not show that the pathway is active here.
Class: Environmental Information Processing > Signal transduction

AMP-activated protein kinase (AMPK) is a serine threonine kinase that is highly conserved through evolution. AMPK system acts as a sensor of cellular energy status. It is activated by increases in the cellular AMP:ATP ratio caused by metabolic stresses that either interfere with ATP production (eg, deprivation for glucose or oxygen) or that accelerate ATP consumption (eg, muscle contraction). Several upstream kinases, including liver kinase B1 (LKB1), calcium/calmodulin kinase kinase-beta (CaMKK beta), and TGF-beta-activated kinase-1 (TAK-1), can activate AMPK by phosphorylating a threonine residue on its catalytic alpha-subunit. Once activated, AMPK leads to a concomitant inhibition of energy-consuming biosynthetic pathways, such as protein, fatty acid and glycogen synthesis, and activation of ATP-producing catabolic pathways, such as fatty acid oxidation and glycolysis.

## Interactions and regulation (reference wiring, genes placed by orthology)
beta-D-Fructose 2,6-bisphosphate activates PFKP/PFKL/PFKM.
beta-D-Fructose 2,6-bisphosphate inhibits FBP2/FBP1.
HNF4A induces expression of G6PC1/G6PC3/G6PC2 and PCK1/PCK2.
LEP activates LEPR.
MAP3K7 activates PRKAA1 group (PRKAA1, PRKAA2, PRKAB1, PRKAB2, PRKAG2, PRKAG3, PRKAG1) by phosphorylation.
PRKAA1 group inhibits ELAVL1.
PRKAA1 group activates PFKFB1 group (PFKFB1, PFKFB2, PFKFB3, PFKFB4), EEF2K, PPARGC1A, MLYCD and the complex of TSC1 + TSC2 by phosphorylation.
PRKAA1 group inhibits CRTC2, GYS2/GYS1, LIPE, HMGCR, ACACB, ACACA, MTOR/RPTOR/AKT1S1, TBC1D1 and CFTR by phosphorylation.
PRKAA1 group indirectly activates CD36/100511343 [CD36].
PRKAA1 group indirectly inhibits SREBF1.
CRTC2 induces expression of PCK1/PCK2 and PPARGC1A.
EEF2K inhibits EEF2.
ELAVL1 activates CCND1 and CCNA1/CCNA2.
PPARGC1A changes state to PPARGC1A.
PPARGC1A induces expression of SLC2A4.
TBC1D1 inhibits RAB2A group (RAB2A, RAB8A, RAB10, RAB11B, RAB14).
RAB2A group activates SLC2A4.
SREBF1 induces expression of FASN, ACACA and SCD5/SCD.
The complex of TSC1 + TSC2 inhibits RHEB.
RHEB activates MTOR/RPTOR/AKT1S1.
MTOR/RPTOR/AKT1S1 activates RPS6KB1/RPS6KB2 and PPARG.
MTOR/RPTOR/AKT1S1 inhibits EIF4EBP1 and ULK1.
CREB1 group (CREB1, CREB3L4, CREB3, CREB3L1, CREB3L2, CREB3L3, CREB5) binds CRTC2.
ADIPOQ activates ADIPOR2/ADIPOR1.
ADIPOR2/ADIPOR1 indirectly activates Calcium cation.
Calcium cation activates CAMKK2.
CAMKK2 activates PRKAA1 group by phosphorylation.
ADRA1A indirectly activates PRKAA1 group.
The complex of STRADA/STRADB + CAB39L/CAB39 + STK11 activates PRKAA1 group by phosphorylation.
NAD+ activates SIRT1.
FOXO1/FOXO3 changes state to FOXO1/FOXO3.
CIDEA inhibits PRKAA1 group.
Malonyl-CoA inhibits CPT1A/CPT1B/CPT1C.
IGF1 activates IGF1R.
IGF1R activates IRS1 group (IRS1, IRS2, IRS3, IRS4).
IRS1 group activates PIK3CD group (PIK3CD, PIK3CA, PIK3CB, PIK3CG, PIK3R3, PIK3R1, PIK3R2, PIK3R5).
PIK3CD group activates Phosphatidylinositol-3,4,5-trisphosphate.
Phosphatidylinositol-3,4,5-trisphosphate activates PDPK1.
PDPK1 activates AKT1/AKT2/AKT3 by phosphorylation.
AKT1/AKT2/AKT3 inhibits the complex of TSC1 + TSC2.
INS activates INSR.
INSR activates IRS1 group.

## Genes
HMGCR (100144446): 3-hydroxy-3-methylglutaryl-coenzyme A reductase [K00021; EC 1.1.1.34]
SCD5 (100135661): stearoyl-CoA desaturase 5 [K00507; EC 1.14.19.1]
SCD (396670): acyl-CoA desaturase [K00507; EC 1.14.19.1]
FASN (397561): fatty acid synthase [K00665; EC 2.3.1.85]
GYS2 (100157080): glycogen [starch] synthase, liver [K00693; EC 2.4.1.11]
GYS1 (574064): glycogen [starch] synthase, muscle [K00693; EC 2.4.1.11]
PFKP (100521394): ATP-dependent 6-phosphofructokinase, platelet type [K00850; EC 2.7.1.11]
PFKL (100621757): ATP-dependent 6-phosphofructokinase, liver type [K00850; EC 2.7.1.11]
PFKM (733601): ATP-dependent 6-phosphofructokinase, muscle type [K00850; EC 2.7.1.11]
PIK3CD (100518131): phosphatidylinositol 4,5-bisphosphate 3-kinase catalytic subunit delta isoform isoform X1 [K00922; EC 2.7.1.153]
PIK3CA (100621789): phosphatidylinositol 4,5-bisphosphate 3-kinase catalytic subunit alpha isoform [K00922; EC 2.7.1.153]
PIK3CB (100622559): phosphatidylinositol 4,5-bisphosphate 3-kinase catalytic subunit beta isoform isoform X1 [K00922; EC 2.7.1.153]
PIK3CG (396979): phosphatidylinositol 4,5-bisphosphate 3-kinase catalytic subunit gamma isoform [K00922; EC 2.7.1.153]
G6PC1 (100134959): glucose-6-phosphatase [K01084; EC 3.1.3.9]
G6PC3 (100512070): glucose-6-phosphatase 3 isoform X1 [K01084; EC 3.1.3.9]
G6PC2 (100518871): glucose-6-phosphatase 2 [K01084; EC 3.1.3.9]
PFKFB3 (100516289): 6-phosphofructo-2-kinase\/fructose-2, 6-bisphosphatase 3 isoform X2 [K01103; EC 2.7.1.105, 3.1.3.46]
MLYCD (497060): malonyl-CoA decarboxylase, mitochondrial isoform X1 [K01578; EC 4.1.1.9]
PCK1 (100144531): phosphoenolpyruvate carboxykinase, cytosolic [GTP] [K01596; EC 4.1.1.32]
PCK2 (403165): phosphoenolpyruvate carboxykinase [GTP], mitochondrial [K01596; EC 4.1.1.32]
ACACB (100154993): acetyl-CoA carboxylase 2 precursor [K01946; EC 6.4.1.2, 6.3.4.14, 2.1.3.15]
PIK3R3 (100511937): phosphatidylinositol 3-kinase regulatory subunit gamma isoform X1 [K02649]
PIK3R1 (100623707): phosphatidylinositol 3-kinase regulatory subunit alpha isoform X2 [K02649]
PIK3R2 (100739510): phosphatidylinositol 3-kinase regulatory subunit beta [K02649]
PIK3R5 (396851): phosphoinositide 3-kinase regulatory subunit 5 [K02649]
EEF2 (100624328): elongation factor 2 isoform X1 [K03234]
PPP2R1A (397088): serine/threonine-protein phosphatase 2A 65 kDa regulatory subunit A alpha isoform [K03456]
PPP2R1B (397470): serine/threonine-protein phosphatase 2A 65 kDa regulatory subunit A beta isoform isoform X3 [K03456]
FBP2 (100134828): fructose-1,6-bisphosphatase isozyme 2 [K03841; EC 3.1.3.11]
FBP1 (397038): fructose-1,6-bisphosphatase 1 [K03841; EC 3.1.3.11]
ADRA1A (100144471): alpha-1A adrenergic receptor [K04135]
PPP2R2C (100737053): protein phosphatase 2, regulatory subunit B, gamma isoform X1 [K04354]
PPP2R2B (397089): serine/threonine-protein phosphatase 2A 55 kDa regulatory subunit B beta isoform [K04354]
PPP2R2A (397090): serine/threonine-protein phosphatase 2A 55 kDa regulatory subunit B alpha isoform [K04354]
PPP2CB (397136): serine/threonine-protein phosphatase 2A catalytic subunit beta isoform isoform X1 [K04382; EC 3.1.3.16]
PPP2CA (397656): serine/threonine-protein phosphatase 2A catalytic subunit alpha isoform [K04382; EC 3.1.3.16]
MAP3K7 (100135663): mitogen-activated protein kinase kinase kinase 7 [K04427; EC 2.7.11.25]
AKT1 (100126861): RAC-alpha serine/threonine-protein kinase [K04456; EC 2.7.11.1]
AKT2 (100127478): RAC-beta serine/threonine-protein kinase [K04456; EC 2.7.11.1]
AKT3 (100513811): RAC-gamma serine/threonine-protein kinase [K04456; EC 2.7.11.1]
CCND1 (100738589): G1/S-specific cyclin-D1 [K04503]
INS (397415): insulin precursor [K04526]
INSR (396755): insulin receptor isoform X1 [K04527; EC 2.7.10.1]
RPS6KB1 (100127158): ribosomal protein S6 kinase beta-1 isoform X1 [K04688; EC 2.7.11.1]
RPS6KB2 (100512153): ribosomal protein S6 kinase beta-2 isoform X1 [K04688; EC 2.7.11.1]
CFTR (403154): cystic fibrosis transmembrane conductance regulator [K05031; EC 5.6.1.6]
LEPR (396836): leptin receptor precursor [K05062]
IGF1R (397350): insulin-like growth factor 1 receptor precursor [K05087; EC 2.7.10.1]
LEP (396832): leptin precursor [K05424]
IGF1 (397491): insulin-like growth factor I precursor [K05459]
CREB1 (100736562): cyclic AMP-responsive element-binding protein 1 isoform X1 [K05870]
CREB1 (397449): cAMP responsive element binding protein 1 [K05870]
100511343: platelet glycoprotein 4-like [K06259]
CD36 (733702): platelet glycoprotein 4 [K06259]
PDPK1 (100192445): 3-phosphoinositide-dependent protein kinase 1 [K06276; EC 2.7.11.1]
CCNA1 (100156017): cyclin-A1 [K06627]
CCNA2 (100415929): cyclin-A2 [K06627]
IRS2 (110255858): LOW QUALITY PROTEIN: insulin receptor substrate 2 [K07187]
LIPE (397583): hormone-sensitive lipase [K07188; EC 3.1.1.79]
SLC2A4 (396754): solute carrier family 2, facilitated glucose transporter member 4 [K07191]
SREBF1 (397308): sterol regulatory element-binding protein 1 [K07197]
PRKAA1 (100145903): 5'-AMP-activated protein kinase catalytic subunit alpha-1 [K07198; EC 2.7.11.31]
PRKAA2 (397504): 5'-AMP-activated protein kinase catalytic subunit alpha-2 [K07198; EC 2.7.11.31]
PRKAB1 (100156537): 5'-AMP-activated protein kinase subunit beta-1 [K07199]
PRKAB2 (100157793): 5'-AMP-activated protein kinase subunit beta-2 [K07199]
PRKAG2 (100515868): 5'-AMP-activated protein kinase subunit gamma-2 isoform X9 [K07200]
PRKAG3 (397149): 5'-AMP-activated protein kinase subunit gamma-3 [K07200]
PRKAG1 (414426): 5'-AMP-activated protein kinase subunit gamma-1 [K07200]
FOXO1 (397077): forkhead box protein O1 [K07201]
PPARGC1A (397013): peroxisome proliferator-activated receptor gamma coactivator 1-alpha [K07202]
MTOR (100127359): serine/threonine-protein kinase mTOR [K07203; EC 2.7.11.1]
RPTOR (100512677): regulatory-associated protein of mTOR isoform X7 [K07204]
EIF4EBP1 (100627508): eukaryotic translation initiation factor 4E-binding protein 1 [K07205]
TSC1 (100154726): LOW QUALITY PROTEIN: hamartin [K07206]
TSC2 (100505408): tuberin isoform X2 [K07207]
RHEB (100516050): GTP-binding protein Rheb [K07208]
HNF4A (733636): hepatocyte nuclear factor 4-alpha [K07292]
ADIPOQ (397660): adiponectin precursor [K07296]
ADIPOR2 (404694): adiponectin receptor protein 2 [K07297]
ADIPOR1 (404695): adiponectin receptor protein 1 [K07297]
STK11 (100512213): serine/threonine-protein kinase STK11 isoform X1 [K07298; EC 2.7.11.1]
CAMKK2 (100157312): calcium/calmodulin-dependent protein kinase kinase 2 isoform X3 [K07359; EC 2.7.11.17]
RAB2A (100151822): ras-related protein Rab-2A [K07877]
RAB14 (595112): ras-related protein Rab-14 [K07881]
RAB8A (100511006): ras-related protein Rab-8A [K07901]
RAB10 (100526104): ras-related protein Rab-10 [K07903]
RAB11B (100513782): ras-related protein Rab-11B [K07905]
STRADA (100513305): STE20-related kinase adapter protein alpha isoform X1 [K08271]
CAB39L (100519104): calcium binding protein 39 [K08272]
CAB39 (100620726): calcium binding protein 39 [K08272]
EEF2K (100523723): LOW QUALITY PROTEIN: eukaryotic elongation factor 2 kinase [K08292; EC 2.7.11.20]
PPARG (397671): peroxisome proliferator-activated receptor gamma [K08530]
CPT1A (399527): carnitine O-palmitoyltransferase 1, liver isoform [K08765; EC 2.3.1.21]
CREB5 (100515635): cyclic AMP-responsive element-binding protein 5 isoform X1 [K09047]
CREB3L4 (100142688): cyclic AMP-responsive element-binding protein 3-like protein 4 [K09048]
CREB3 (100142689): cyclic AMP-responsive element-binding protein 3 [K09048]
CREB3L1 (100516663): cyclic AMP-responsive element-binding protein 3-like protein 1 [K09048]
CREB3L2 (100520468): cyclic AMP-responsive element-binding protein 3-like protein 2 [K09048]
CREB3L3 (100522979): cyclic AMP-responsive element-binding protein 3-like protein 3 isoform X1 [K09048]
FOXO3 (733621): forkhead box protein O3 [K09408]
ACACA (397324): acetyl-CoA carboxylase 1 [K11262; EC 6.4.1.2, 6.3.4.14, 2.1.3.15]
SIRT1 (751859): NAD-dependent protein deacetylase sirtuin-1 [K11411; EC 2.3.1.286]
PPP2R3A (102160080): serine/threonine-protein phosphatase 2A regulatory subunit B'' subunit alpha isoform X1 [K11583]
PPP2R3B (110258189): serine/threonine-protein phosphatase 2A regulatory subunit B'' subunit beta isoform X1 [K11583]
PPP2R3C (110261574): serine/threonine-protein phosphatase 2A regulatory subunit B'' subunit gamma isoform X1 [K11583]
PPP2R5A (100101925): serine/threonine-protein phosphatase 2A 56 kDa regulatory subunit alpha isoform [K11584]
PPP2R5D (100134967): serine/threonine-protein phosphatase 2A 56 kDa regulatory subunit delta isoform [K11584]
PPP2R5B (100516242): serine/threonine-protein phosphatase 2A 56 kDa regulatory subunit beta isoform [K11584]
PPP2R5E (100525377): serine/threonine-protein phosphatase 2A 56 kDa regulatory subunit epsilon isoform [K11584]
PPP2R5C (100620346): serine/threonine-protein phosphatase 2A 56 kDa regulatory subunit gamma isoform isoform X1 [K11584]
ELAVL1 (100337681): ELAV-like protein 1 [K13088]
IRS1 (100512686): insulin receptor substrate 1 [K16172]
AKT1S1 (100519715): proline-rich AKT1 substrate 1 isoform X2 [K16184]
CRTC2 (100519835): CREB-regulated transcription coactivator 2 isoform X1 [K16333]
IRS3 (100515824): insulin receptor substrate 3 [K17445]
IRS4 (100622674): insulin receptor substrate 4 [K17446]
STRADB (100511661): STE20-related kinase adapter protein beta isoform X1 [K17532]
TBC1D1 (100524447): TBC1 domain family member 1 isoform X1 [K18341]
PFKFB1 (100233197): 6-phosphofructo-2-kinase\/fructose-2, 6-bisphosphatase 1 [K19028; EC 2.7.1.105, 3.1.3.46]
PFKFB2 (100523270): 6-phosphofructo-2-kinase\/fructose-2, 6-bisphosphatase 2 isoform X1 [K19029; EC 2.7.1.105, 3.1.3.46]
PFKFB4 (100158056): 6-phosphofructo-2-kinase\/fructose-2, 6-bisphosphatase 4 isoform X2 [K19030; EC 2.7.1.105, 3.1.3.46]
CPT1B (399528): carnitine O-palmitoyltransferase 1, muscle isoform [K19523; EC 2.3.1.21]
CPT1C (100519258): carnitine O-palmitoyltransferase 1, brain isoform isoform X2 [K19524; EC 2.3.1.21]
ULK1 (100151990): serine/threonine-protein kinase ULK1 isoform X1 [K21357; EC 2.7.11.1]
CIDEA (100127171): cell death activator CIDE-A [K25893]
